Organism: Secale cereale
Source: MapMan bin assignment (PLAZA 5.0)

Genes assigned to this bin (2):
- GWHGASIY028543
- GWHGASIY024066

MapMan bin: Lipid metabolism > lipid degradation > fatty acid degradation > glyoxylate cycle > peroxisomal NAD-dependent malate dehydrogenase
Identifier: 5.7.3.6.5
Parent bin: Lipid metabolism > lipid degradation > fatty acid degradation > glyoxylate cycle
